Organism: Nostoc piscinale CENA21. Proteins placed by automatic annotation (unreviewed entries).

Member: aconitate hydratase (EC 4.2.1.3); 2-methylisocitrate dehydratase (EC 4.2.1.99). Genes: ACX27_03900 (A0A0M5MM05)
  citrate = D-threo-isocitrate [RHEA:10336]
  (2S,3R)-3-hydroxybutane-1,2,3-tricarboxylate = 2-methyl-cis-aconitate + H2O [RHEA:17941]

Pathway: propanoate degradation (organic acid metabolism) in Nostoc piscinale CENA21.
